Potri.008G191800 targets
Populus trichocarpa, PlantRegMap

Method: promoter motif matches that lie in conserved elements or pass the FunTFBS conservation filter

Targets with a functional binding site (FunTFBS) (16):
Potri.011G141500, Potri.001G156000, Potri.001G359500, Potri.003G154400, Potri.011G031300, Potri.004G145600, Potri.001G331900, Potri.001G333600, Potri.T175600, Potri.014G109700, Potri.008G085200, Potri.004G031500, Potri.010G109400, Potri.011G038600, Potri.001G344800, Potri.007G018800

Targets with a motif in a conserved element (78):
Potri.001G043100, Potri.001G066400, Potri.001G404100, Potri.001G458600, Potri.001G458800, Potri.002G052400, Potri.002G076200, Potri.002G200600, Potri.003G175500, Potri.003G183700, Potri.004G033300, Potri.004G147300, Potri.004G163900, Potri.004G172300, Potri.005G038700, Potri.005G063300, Potri.005G075800, Potri.005G196100, Potri.005G206200, Potri.005G251600, Potri.006G017500, Potri.006G087700, Potri.006G127900, Potri.006G139600, Potri.006G205000,
Potri.006G210000, Potri.006G222300, Potri.007G032900, Potri.007G092700, Potri.007G105900, Potri.007G134600, Potri.008G058800, Potri.008G081000, Potri.008G151600, Potri.008G195100, Potri.008G214500, Potri.009G014300, Potri.009G122300, Potri.009G131800, Potri.010G009600, Potri.010G048100, Potri.010G175300, Potri.010G200000, Potri.012G005800, Potri.012G027500, Potri.012G039800, Potri.012G059700, Potri.012G068500, Potri.012G068800, Potri.012G074500,
Potri.012G119800, Potri.013G035700, Potri.013G061200, Potri.013G085300, Potri.013G128200, Potri.013G139100, Potri.014G026200, Potri.014G037000, Potri.014G077000, Potri.014G104300, Potri.014G144100, Potri.014G175600, Potri.015G069400, Potri.016G027600, Potri.016G079800, Potri.016G130100, Potri.017G017400, Potri.017G017500, Potri.017G033900, Potri.017G072800, Potri.017G120700, Potri.018G065200, Potri.018G079800, Potri.019G019300, Potri.019G052300,
Potri.019G104700, Potri.T142500, Potri.T161200
